One subsystem of Photobacterium_phosphoreum_A12_bc58__testmultiplegenomes.RAST.fbamodel (TheMEMOLab/SalmonMicrobialGenomeAtlas_SMGA), a genome-scale metabolic model of Photobacterium phosphoreum: 12 reactions and 11 genes.
The model file names no subsystems; reactions are grouped by the subsystem or pathway that their identifiers have in BiGG, VMH, KEGG or MetaCyc, so a group may be only a fragment of its pathway.

1. 5-Amino-2-oxopentanoate:2-oxoglutarate aminotransferase, EC 2.6.1.9
   2-Oxoglutarate + L-histidinol-phosphate <-> L-Glutamate + imidazole acetol-phosphate  (cytosol_0)
   Genes: Photobacterium_phosphoreum_A12_bc58__testmultiplegenomes.RAST.CDS.1711 or Photobacterium_phosphoreum_A12_bc58__testmultiplegenomes.RAST.CDS.1710

2. N-Formimino-L-glutamate formiminohydrolase, EC 3.5.3.8
   L-Glutamate + Formamide -> H2O + N-Formimino-L-glutamate  (cytosol_0)
   Genes: Photobacterium_phosphoreum_A12_bc58__testmultiplegenomes.RAST.CDS.4144

3. 1 5 phospho D ribosyl ATP diphosphate phospho alpha D ribosyl transferase, EC 2.4.2.17
   ATP + PRPP -> PPi + H+ + Phosphoribosyl-ATP  (cytosol_0)
   Genes: Photobacterium_phosphoreum_A12_bc58__testmultiplegenomes.RAST.CDS.1713

4. Phosphoribosyl-ATP pyrophosphohydrolase, EC 3.6.1.31
   H2O + Phosphoribosyl-ATP -> PPi + 2 H+ + Phosphoribosyl-AMP  (cytosol_0)
   Genes: Photobacterium_phosphoreum_A12_bc58__testmultiplegenomes.RAST.CDS.1705

5. 1-(5-phospho-D-ribosyl)-AMP 1,6-hydrolase, EC 3.5.4.19
   H2O + Phosphoribosyl-AMP <-> phosphoribosylformiminoaicar-phosphate  (cytosol_0)
   Genes: Photobacterium_phosphoreum_A12_bc58__testmultiplegenomes.RAST.CDS.1705

6. N 5 Phospho D ribosylformimino 5 amino 1 5 phospho D ribosyl 4 imidazolecarboxamide ketol isomerase, EC 5.3.1.16
   H+ + phosphoribosylformiminoaicar-phosphate <-> phosphoribulosylformimino-AICAR-phosphate  (cytosol_0)
   Genes: Photobacterium_phosphoreum_A12_bc58__testmultiplegenomes.RAST.CDS.1707

7. Imidazole-glycerol-3-phosphate synthase, EC 2.4.2.-, 4.1.3.-, 4.3.2.10
   L-Glutamine + phosphoribulosylformimino-AICAR-phosphate -> L-Glutamate + 2 H+ + D-erythro-imidazol-glycerol-phosphate + AICAR  (cytosol_0)
   Genes: Photobacterium_phosphoreum_A12_bc58__testmultiplegenomes.RAST.CDS.1708 or Photobacterium_phosphoreum_A12_bc58__testmultiplegenomes.RAST.CDS.1706

8. D-erythro-1-(Imidazol-4-yl)glycerol 3-phosphate hydro-lyase, EC 4.2.1.19
   D-erythro-imidazol-glycerol-phosphate -> H2O + imidazole acetol-phosphate  (cytosol_0)
   Genes: Photobacterium_phosphoreum_A12_bc58__testmultiplegenomes.RAST.CDS.1709

9. L-Histidinol-phosphate phosphohydrolase, EC 3.1.3.15
   H2O + L-histidinol-phosphate -> Phosphate + L-Histidinol  (cytosol_0)
   Genes: Photobacterium_phosphoreum_A12_bc58__testmultiplegenomes.RAST.CDS.1709

10. L-Histidinol:NAD+ oxidoreductase, EC 1.1.1.23
   NAD + L-Histidinol <-> NADH + H+ + L-Histidinal  (cytosol_0)
   Genes: Photobacterium_phosphoreum_A12_bc58__testmultiplegenomes.RAST.CDS.1712

11. L-Histidinal:NAD+ oxidoreductase, EC 1.1.1.23
   H2O + NAD + L-Histidinal -> NADH + 2 H+ + L-Histidine  (cytosol_0)
   Genes: Photobacterium_phosphoreum_A12_bc58__testmultiplegenomes.RAST.CDS.1712

12. Imidazole acetaldehyde:NAD+ oxidoreductase, EC 1.2.1.3
   H2O + NAD + Imidazole acetaldehyde -> NADH + 2 H+ + 4-Imidazoleacetate  (cytosol_0)
   Genes: Photobacterium_phosphoreum_A12_bc58__testmultiplegenomes.RAST.CDS.4673

Genes: Photobacterium_phosphoreum_A12_bc58__testmultiplegenomes.RAST.CDS.1711, Photobacterium_phosphoreum_A12_bc58__testmultiplegenomes.RAST.CDS.1710, Photobacterium_phosphoreum_A12_bc58__testmultiplegenomes.RAST.CDS.1713, Photobacterium_phosphoreum_A12_bc58__testmultiplegenomes.RAST.CDS.1709, Photobacterium_phosphoreum_A12_bc58__testmultiplegenomes.RAST.CDS.1712, Photobacterium_phosphoreum_A12_bc58__testmultiplegenomes.RAST.CDS.1705, Photobacterium_phosphoreum_A12_bc58__testmultiplegenomes.RAST.CDS.1707, Photobacterium_phosphoreum_A12_bc58__testmultiplegenomes.RAST.CDS.1708, Photobacterium_phosphoreum_A12_bc58__testmultiplegenomes.RAST.CDS.1706, Photobacterium_phosphoreum_A12_bc58__testmultiplegenomes.RAST.CDS.4673, Photobacterium_phosphoreum_A12_bc58__testmultiplegenomes.RAST.CDS.4144

Subsystem: Histidine metabolism